Pentose and glucuronate interconversion in Pedobacter hartonius

Class: Carbohydrate metabolism. Proteins placed by automatic annotation (unreviewed entries).

Member: glucuronate isomerase (EC 5.3.1.12). Genes: uxaC (SAMN05443550_11234, A0A1H4GY53)
  D-glucuronate = D-fructuronate [RHEA:13049]
  aldehydo-D-galacturonate = keto-D-tagaturonate [RHEA:27702]
Member: mannonate dehydratase (EC 4.2.1.8). Genes: uxuA (SAMN05443550_101202, A0A1H3WD38)
  D-mannonate = 2-dehydro-3-deoxy-D-gluconate + H2O [RHEA:20097]
